GDP-L-fucose biosynthesis via de novo pathway in Lentisphaera araneosa HTCC2155

Class: Nucleotide-sugar biosynthesis. Proteins placed by automatic annotation (unreviewed entries).

Sub-pathway: GDP-L-fucose from GDP-alpha-D-mannose
Step 2 of 2: GDP-L-fucose synthase (EC 1.1.1.271). Genes: fcl (LNTAR_14472, A6DHE6)
  GDP-beta-L-fucose + NADP(+) = GDP-4-dehydro-alpha-D-rhamnose + NADPH + H(+) [RHEA:18885]
